Lipoprotein biosynthesis (diacylglyceryl transfer) in Defluviitoga tunisiensis

Class: Protein modification. Proteins placed by automatic annotation (unreviewed entries).

Member: phosphatidylglycerol--prolipoprotein diacylglyceryl transferase (EC 2.5.1.145). Genes: lgt (DTL3_1794, A0A0C7NTJ1)
  L-cysteinyl-[prolipoprotein] + a 1,2-diacyl-sn-glycero-3-phospho-(1'-sn-glycerol) = an S-1,2-diacyl-sn-glyceryl-L-cysteinyl-[prolipoprotein] + sn-glycerol 1-phosphate + H(+) [RHEA:56712]
